# Naphthalene degradation - Roseovarius indicus
KEGG pathway rid00626
Organism: Roseovarius indicus (Prokaryotes > Bacteria > Alphaproteobacteria > Roseovarius)
Projected from a reference pathway through KEGG orthologs, so not all of it need apply to this organism.
Class: Metabolism > Xenobiotics biodegradation and metabolism

[Reactions]
* 1-Hydroxymethylnaphthalene => 1-Naphthaldehyde. 1-Hydroxymethylnaphthalene + NAD+ <=> 1-Naphthaldehyde + NADH + H+ (R06917, EC 1.1.1.1). Catalysed by S-(hydroxymethyl)glutathione dehydrogenase / alcohol dehydrogenase: flhA_2 (RIdsm_04632); alcohol dehydrogenase, propanol-preferring: adhT_2 (RIdsm_01565).
* (2-Naphthyl)methanol => 2-Naphthaldehyde. (2-Naphthyl)methanol + NAD+ <=> 2-Naphthaldehyde + NADH + H+ (R06927, EC 1.1.1.1). Catalysed by S-(hydroxymethyl)glutathione dehydrogenase / alcohol dehydrogenase: flhA_2; alcohol dehydrogenase, propanol-preferring: adhT_2.
